Cysteine biosynthesis in Paenalcaligenes hominis microbial

Genome GCF_002005365.1 (Betaproteobacteria); 5 of 8 orthologous groups present.

- CysN, Sulfate adenylyltransferase large subunit (COG2895; EC 2.7.7.4): PAEH1_RS09095 (WP_077734255.1, 435 aa)
  sulfate + ATP + H(+) = adenosine 5'-phosphosulfate + diphosphate
- MET3, Sulfate adenylyltransferase small subunit (COG2046; EC 2.7.7.4): PAEH1_RS05575 (WP_149026105.1, 545 aa)
  sulfate + ATP + H(+) = adenosine 5'-phosphosulfate + diphosphate
- CysH, Phosphoadenylyl sulfate (PAPS) reductase (COG0175; EC 1.8.4.8): PAEH1_RS09100 (WP_077734256.1, 305 aa), PAEH1_RS09105 (WP_077734257.1, 248 aa)
  [thioredoxin]-disulfide + sulfite + adenosine 3',5'-bisphosphate + 2 H(+) = [thioredoxin]-dithiol + 3'-phosphoadenylyl sulfate
- CysJ, Sulfite reductase alpha subunit (flavoprotein) (COG0369; EC 1.8.1.2): PAEH1_RS09090 (WP_077734254.1, 598 aa)
  hydrogen sulfide + 3 NADP(+) + 3 H2O = sulfite + 3 NADPH + 4 H(+)
- CysI, Sulfite reductase beta subunit (hemoprotein) (COG0155; EC 1.8.1.2): PAEH1_RS14390 (WP_254045735.1, 346 aa), PAEH1_RS14395 (WP_254045736.1, 245 aa)
  hydrogen sulfide + 3 NADP(+) + 3 H2O = sulfite + 3 NADPH + 4 H(+)
Not found in this genome: CysC (COG0529), CysE (COG1045), CysK (COG0031)
